Galactose metabolism in Enterocloster lavalensis

Class: Carbohydrate metabolism. Proteins placed by automatic annotation (unreviewed entries).

Member: UDP-glucose--hexose-1-phosphate uridylyltransferase (EC 2.7.7.12). Genes: galT (SAMN05216313_105168, A0A1I0DZL9)
  alpha-D-galactose 1-phosphate + UDP-alpha-D-glucose = alpha-D-glucose 1-phosphate + UDP-alpha-D-galactose [RHEA:13989]
Member: UDP-glucose 4-epimerase (EC 5.1.3.2). Genes: SAMN05216313_101214 (A0A1I0AUR9)
  UDP-alpha-D-glucose = UDP-alpha-D-galactose [RHEA:22168]
